Pathway: Aldosterone synthesis and secretion - Delphinus delphis (saddleback dolphin)
KEGG pathway ddp04925
Organism: Delphinus delphis (saddleback dolphin) (Eukaryotes > Animals > Mammals > Artiodactyla)
Genes are placed on KEGG's reference pathway by orthology. The organism may not use every step.
Class: Organismal Systems > Endocrine system

Aldosterone is a steroid hormone synthesized in and secreted from the outer layer of the adrenal cortex, the zona glomerulosa. Aldosterone plays an important role in the regulation of systemic blood pressure through the absorption of sodium and water. Angiotensin II (Ang II), potassium (K+) and adrenocorticotropin (ACTH) are the main extracellular stimuli which regulate aldosterone secretion. These physiological agonists all converge on two major intracellular signaling pathways: calcium (Ca2+) mobilization and an increase in cAMP production. The increase in cytosolic calcium levels activates calcium/calmodulin- dependent protein kinases (CaMK), and the increased cAMP levels stimulate the activity of cAMP-dependent protein kinase, or protein kinase A (PKA). The activated CaMK, and possibly PKA, activates transcription factors (NURR1 and NGF1B, CREB) to induce StAR and CYP11B2 expression, the early and late rate- limiting steps in aldosterone biosynthesis, respectively, thereby stimulating aldosterone secretion.

Interactions and regulation (reference wiring, genes placed by orthology)
* AGT activates AGTR1.
* AGTR1 activates GNAQ/GNA11.
* GNAQ/GNA11 activates PLCB2 group (PLCB2, PLCB3, PLCB1, PLCB4).
* PLCB2 group activates D-myo-Inositol 1,4,5-trisphosphate and Diacylglycerol.
* PLCB2 group indirectly inhibits KCNK3/KCNK9.
* D-myo-Inositol 1,4,5-trisphosphate activates ITPR1/ITPR2.
* Diacylglycerol activates PRKCA group (PRKCA, PRKCB, PRKCG, PRKCE).
* PRKCA group acts indirectly on PRKD2/PRKD1/PRKD3 (phosphorylation).
* PRKD2/PRKD1/PRKD3 activates the complex of ATF1 + CREB1 group (CREB1, ATF2, ATF4, CREB3L3, CREB3, CREB3L1, CREB3L2, CREB3L4, CREB5, ATF6B) by phosphorylation.
* Calcium cation activates CALM3 group (CALM3, CALM1, CALML6, CALM2, 132418959 [CALM], 132419870 [CALM], 132431738 [CALM], 132440234 [CALM]).
* CALM3 group activates CAMK1D group (CAMK1D, CAMK1G, CAMK1, CAMK2A, CAMK2D, CAMK2B, CAMK2G, CAMK4).
* CAMK1D group activates the complex of ATF1 + CREB1 group by phosphorylation.
* NR4A2 induces expression of STAR.
* NR4A1 induces expression of STAR.
* CREB1 group induces expression of STAR.
* POMC is linked to MC2R (relation type not given).
* MC2R activates GNAS/132438430 [GNAS].
* GNAS/132438430 [GNAS] activates ADCY1 group (ADCY1, ADCY2, ADCY3, ADCY4, ADCY5, ADCY6, ADCY7, ADCY8, ADCY9).
* ADCY1 group activates 3',5'-Cyclic AMP.
* 3',5'-Cyclic AMP activates PRKACA/PRKACB.
* PRKACA/PRKACB activates the complex of ATF1 + CREB1 group by phosphorylation.
* NPPA activates NPR1.
* NPR1 activates 3',5'-Cyclic GMP.
* 3',5'-Cyclic GMP activates PDE2A.

Genes
* 132422304: 3 beta-hydroxysteroid dehydrogenase/Delta 5-->4-isomerase [K00070; EC 1.1.1.145, 5.3.3.1]
* CYP11A1 (132419800): (RefSeq) cholesterol side-chain cleavage enzyme, mitochondrial [K00498; EC 1.14.15.6]
* CYP21A2 (132432600): (RefSeq) steroid 21-hydroxylase isoform X1 [K00513; EC 1.14.14.16]
* ATP1A3 (132417068): (RefSeq) sodium/potassium-transporting ATPase subunit alpha-3 isoform X1 [K01539; EC 7.2.2.13]
* ATP1A1 (132435705): (RefSeq) sodium/potassium-transporting ATPase subunit alpha-1 [K01539; EC 7.2.2.13]
* 132438364: sodium/potassium-transporting ATPase subunit alpha-2 isoform X1 [K01539; EC 7.2.2.13]
* 132438374: LOW QUALITY PROTEIN: sodium/potassium-transporting ATPase subunit alpha-4-like [K01539; EC 7.2.2.13]
* ATP1B2 (132415077): sodium/potassium-transporting ATPase subunit beta [K01540]
* ATP1B4 (132418559): sodium/potassium-transporting ATPase subunit beta [K01540]
* ATP1B3 (132425033): sodium/potassium-transporting ATPase subunit beta [K01540]
* ATP1B1 (132439375): sodium/potassium-transporting ATPase subunit beta [K01540]
* CALM3 (132416799): (RefSeq) calmodulin-3 [K02183]
* 132418959: calmodulin-like [K02183]
* 132419870: calmodulin-like [K02183]
* CALM1 (132420053): (RefSeq) calmodulin-1 [K02183]
* 132431738: calmodulin-1-like [K02183]
* CALML6 (132434171): (RefSeq) calmodulin-like protein 6 [K02183]
* CALM2 (132434924): (RefSeq) calmodulin-2 [K02183]
* 132440234: calmodulin-1-like [K02183]
* PRKCA (132414178): (RefSeq) protein kinase C alpha type [K02677; EC 2.7.11.13]
* AGTR1 (132425054): angiotensin II receptor type 1 [K04166]
* MC2R (132436565): melanocortin 2 receptor [K04200]
* PRKACA (132422814): (RefSeq) cAMP-dependent protein kinase catalytic subunit alpha [K04345; EC 2.7.11.11]
* PRKACB (132433502): (RefSeq) cAMP-dependent protein kinase catalytic subunit beta isoform X1 [K04345; EC 2.7.11.11]
* ATF4 (132434094): cyclic AMP-dependent transcription factor ATF-4 [K04374]
* ATF2 (132428542): cyclic AMP-dependent transcription factor ATF-2 [K04450]
* NR4A1 (132433695): nuclear receptor subfamily 4 group A member 1 [K04465]
* CAMK2A (132423150): (RefSeq) calcium/calmodulin-dependent protein kinase type II subunit alpha [K04515; EC 2.7.11.17]
* CAMK2D (132426126): (RefSeq) calcium/calmodulin-dependent protein kinase type II subunit delta isoform X1 [K04515; EC 2.7.11.17]
* CAMK2B (132430883): (RefSeq) calcium/calmodulin-dependent protein kinase type II subunit beta isoform X1 [K04515; EC 2.7.11.17]
* CAMK2G (132439917): (RefSeq) calcium/calmodulin-dependent protein kinase type II subunit gamma isoform X1 [K04515; EC 2.7.11.17]
* 132438430: guanine nucleotide-binding protein G(s) subunit alpha [K04632]
* GNAS (132438972): guanine nucleotide-binding protein G(s) subunit alpha [K04632]
* GNAQ (132427279): guanine nucleotide-binding protein G(q) subunit alpha [K04634]
* GNA11 (132422614): guanine nucleotide-binding protein subunit alpha-11 [K04635]
* CACNA1C (132433397): voltage-dependent calcium channel L type alpha-1C [K04850]
* CACNA1D (132432384): voltage-dependent calcium channel L type alpha-1D [K04851]
* CACNA1F (132418063): voltage-dependent calcium channel L type alpha-1F [K04853]
* CACNA1G (132414335): voltage-dependent calcium channel T type alpha-1G [K04854]
* CACNA1H (132437880): voltage-dependent calcium channel T type alpha-1H [K04855]
* CACNA1I (132433347): voltage-dependent calcium channel T type alpha-1I [K04856]
* CACNA1S (132425031): voltage-dependent calcium channel L type alpha-1S [K04857]
* KCNK3 (132435062): potassium channel subfamily K member 3 [K04914]
* KCNK9 (132440398): potassium channel subfamily K member 9 [K04919]
* ITPR1 (132432469): inositol 1,4,5-triphosphate receptor type 1 [K04958]
* ITPR2 (132433561): inositol 1,4,5-triphosphate receptor type 2 [K04959]
* KCNJ5 (132428902): potassium inwardly-rectifying channel subfamily J member 5 [K04999]
* POMC (132435497): proopiomelanocortin [K05228]
* ATP2B4 (132414076): (RefSeq) plasma membrane calcium-transporting ATPase 4 [K05850; EC 7.2.2.10]
* ATP2B3 (132418599): (RefSeq) plasma membrane calcium-transporting ATPase 3 isoform X1 [K05850; EC 7.2.2.10]
* ATP2B2 (132432513): (RefSeq) plasma membrane calcium-transporting ATPase 2 isoform X1 [K05850; EC 7.2.2.10]
* ATP2B1 (132433939): (RefSeq) plasma membrane calcium-transporting ATPase 1 isoform X1 [K05850; EC 7.2.2.10]
* PLCB2 (132420504): (RefSeq) 1-phosphatidylinositol 4,5-bisphosphate phosphodiesterase beta-2 isoform X2 [K05858; EC 3.1.4.11]
* PLCB3 (132430028): (RefSeq) 1-phosphatidylinositol 4,5-bisphosphate phosphodiesterase beta-3 isoform X1 [K05858; EC 3.1.4.11]
* PLCB1 (132437790): (RefSeq) 1-phosphatidylinositol 4,5-bisphosphate phosphodiesterase beta-1 isoform X1 [K05858; EC 3.1.4.11]
* PLCB4 (132437791): (RefSeq) 1-phosphatidylinositol 4,5-bisphosphate phosphodiesterase beta-4 [K05858; EC 3.1.4.11]
* CAMK4 (132423373): (RefSeq) calcium/calmodulin-dependent protein kinase type IV [K05869; EC 2.7.11.17]
* CREB1 (132428407): cyclic AMP-responsive element-binding protein 1 [K05870]
* PRKD2 (132416780): (RefSeq) serine/threonine-protein kinase D2 [K06070; EC 2.7.11.13]
* PRKD1 (132420368): (RefSeq) serine/threonine-protein kinase D1 [K06070; EC 2.7.11.13]
* PRKD3 (132434981): (RefSeq) serine/threonine-protein kinase D3 isoform X1 [K06070; EC 2.7.11.13]
* LIPE (132417298): (RefSeq) hormone-sensitive lipase isoform X1 [K07188; EC 3.1.1.79]
* ADCY1 (132430871): (RefSeq) adenylate cyclase type 1 [K08041; EC 4.6.1.1]
* ADCY2 (132423685): (RefSeq) adenylate cyclase type 2 [K08042; EC 4.6.1.1]
* ADCY3 (132435075): (RefSeq) adenylate cyclase type 3 [K08043; EC 4.6.1.1]
* ADCY4 (132420380): (RefSeq) adenylate cyclase type 4 [K08044; EC 4.6.1.1]
* ADCY5 (132424748): (RefSeq) adenylate cyclase type 5 [K08045; EC 4.6.1.1]
* ADCY6 (132433638): (RefSeq) adenylate cyclase type 6 [K08046; EC 4.6.1.1]
* ADCY7 (132417260): (RefSeq) adenylate cyclase type 7 [K08047; EC 4.6.1.1]
* ADCY8 (132440384): (RefSeq) adenylate cyclase type 8 [K08048; EC 4.6.1.1]
* ADCY9 (132437968): (RefSeq) adenylate cyclase type 9 [K08049; EC 4.6.1.1]
* NR4A2 (132428627): nuclear receptor subfamily 4 group A member 2 [K08558]
* CAMK1D (132421037): (RefSeq) calcium/calmodulin-dependent protein kinase type 1D isoform X1 [K08794; EC 2.7.11.17]
* CAMK1G (132424293): (RefSeq) calcium/calmodulin-dependent protein kinase type 1G [K08794; EC 2.7.11.17]
* CAMK1 (132432491): (RefSeq) calcium/calmodulin-dependent protein kinase type 1 isoform X2 [K08794; EC 2.7.11.17]
* CREB5 (132431099): cyclic AMP-responsive element-binding protein 5 [K09047]
* CREB3L3 (132422637): cyclic AMP-responsive element-binding protein 3 [K09048]
* CREB3 (132427258): cyclic AMP-responsive element-binding protein 3 [K09048]
* CREB3L1 (132429190): cyclic AMP-responsive element-binding protein 3 [K09048]
* CREB3L2 (132431229): cyclic AMP-responsive element-binding protein 3 [K09048]
* CREB3L4 (132437113): cyclic AMP-responsive element-binding protein 3 [K09048]
* ATF6B (132432597): cyclic AMP-dependent transcription factor ATF-6 beta [K09049]
* ATF1 (132433678): activating transcription factor 1 [K09053]
* AGT (132440067): angiotensinogen [K09821]
* NPR1 (132437044): (RefSeq) atrial natriuretic peptide receptor 1 [K12323; EC 4.6.1.2]
* NPPA (132438096): natriuretic peptide A [K12334]
* LDLR (132422779): low-density lipoprotein receptor [K12473]
* DAGLA (132429237): (RefSeq) diacylglycerol lipase-alpha [K13806; EC 3.1.1.116]
* DAGLB (132438342): (RefSeq) diacylglycerol lipase-beta isoform X1 [K13806; EC 3.1.1.116]
* SCARB1 (132435816): scavenger receptor class B, member 1 [K13885]
* 132435862: calcium release-activated calcium channel protein 1 [K16056]
* STAR (132417721): steroidogenic acute regulatory protein, mitochondrial [K16931]
* PRKCE (132434932): (RefSeq) protein kinase C epsilon type [K18050; EC 2.7.11.13]
* PDE2A (132429703): (RefSeq) cGMP-dependent 3',5'-cyclic phosphodiesterase isoform X1 [K18283; EC 3.1.4.17]
* PRKCB (132438084): (RefSeq) protein kinase C beta type isoform X1 [K19662; EC 2.7.11.13]
* PRKCG (132416660): (RefSeq) protein kinase C gamma type [K19663; EC 2.7.11.13]
